Organism: Rothia aeria. Proteins placed by automatic annotation (unreviewed entries).

Sub-pathway: D-glyceraldehyde 3-phosphate and glycerone phosphate from D-glucose
Step 2 of 4: glucose-6-phosphate isomerase (EC 5.3.1.9). Genes: pgi (RA11412_2397, A0A2Z5R2K2)
  alpha-D-glucose 6-phosphate = beta-D-fructose 6-phosphate [RHEA:11816]
Step 4 of 4: fructose-bisphosphate aldolase (EC 4.1.2.13). Genes: RA11412_0634 (A0A2Z5QX74)
  beta-D-fructose 1,6-bisphosphate = D-glyceraldehyde 3-phosphate + dihydroxyacetone phosphate [RHEA:14729]

Sub-pathway: D-glyceraldehyde 3-phosphate from glycerone phosphate
Step 1 of 1: triose-phosphate isomerase (EC 5.3.1.1). Genes: tpiA (RA11412_1710, A0A2Z5R3U9)
  D-glyceraldehyde 3-phosphate = dihydroxyacetone phosphate [RHEA:18585]

Sub-pathway: pyruvate from D-glyceraldehyde 3-phosphate
Step 2 of 5: phosphoglycerate kinase (EC 2.7.2.3). Genes: pgk (RA11412_1709, A0A2Z5QZX3)
  (2R)-3-phosphoglycerate + ATP = (2R)-3-phospho-glyceroyl phosphate + ADP [RHEA:14801]
Step 3 of 5: phosphoglycerate mutase (2,3-diphosphoglycerate-dependent) (EC 5.4.2.11); phosphoglycerate mutase (2,3-diphosphoglycerate-independent) (EC 5.4.2.12). Genes: gpmA (RA11412_0014, A0A2Z5QVA2)
  (2R)-2-phosphoglycerate = (2R)-3-phosphoglycerate [RHEA:15901]
Step 4 of 5: phosphopyruvate hydratase (EC 4.2.1.11). Genes: eno (RA11412_1035, A0A2Z5QYL5)
  (2R)-2-phosphoglycerate = phosphoenolpyruvate + H2O [RHEA:10164]
Step 5 of 5: pyruvate kinase (EC 2.7.1.40). Genes: RA11412_1655 (A0A2Z5R0F3)
  pyruvate + ATP = phosphoenolpyruvate + ADP + H(+) [RHEA:18157]

Not placed at a step:
Other members. Genes: RA11412_2627 (A0A2Z5R357)

Pathway: glycolysis (carbohydrate degradation) in Rothia aeria.
